XMP biosynthesis via de novo pathway in Zavarzinia compransoris

Class: Purine metabolism. Proteins placed by automatic annotation (unreviewed entries).

Sub-pathway: XMP from IMP
Step 1 of 1: IMP dehydrogenase (EC 1.1.1.205). Genes: guaB (DKG75_15790, A0A317DZW3)
  IMP + NAD(+) + H2O = XMP + NADH + H(+) [RHEA:11708]
